AGORA2 Paeniclostridium sordellii W2967: NAD metabolism
Organism: Paeniclostridium sordellii W2967
9 reactions and 10 genes.
Reactions are grouped by the subsystem they have in other AGORA2 strains.

- ATP + NAD+ => ADP + H+ + NADP+ in the cytoplasm. NAD Kinase (EC 2.7.1.23), encoded by Paeniclostridium_sordellii_W2967__.RAST.CDS.1766.
- dTTP + NAD+ => dTDP + H+ + NADP+ in the cytoplasm. NAD kinase (dTTP) (EC 2.7.1.23), encoded by Paeniclostridium_sordellii_W2967__.RAST.CDS.1766.
- phosphate + N-Ribosylnicotinamide <=> H+ + Nicotinamide + alpha-D-Ribose 1-phosphate in the cytoplasm. Purine-Nucleoside Phosphorylase (EC 2.4.2.-, 2.4.2.1), encoded by Paeniclostridium_sordellii_W2967__.RAST.CDS.1437 or Paeniclostridium_sordellii_W2967__.RAST.CDS.2027 or Paeniclostridium_sordellii_W2967__.RAST.CDS.463 or Paeniclostridium_sordellii_W2967__.RAST.CDS.272.
- H2O + Nicotinamide => Nicotinate + Ammonium in the cytoplasm. nicotinamidase (EC 3.5.1.19), encoded by Paeniclostridium_sordellii_W2967__.RAST.CDS.2376.
- H+ + Nicotinate + 5-Phospho-alpha-D-ribose 1-diphosphate => Nicotinate D-ribonucleotide + Diphosphate in the cytoplasm. NAPRTase (EC 2.4.2.11), encoded by Paeniclostridium_sordellii_W2967__.RAST.CDS.3277.
- ATP + H+ + Nicotinate D-ribonucleotide => Deamino-NAD+ + Diphosphate in the cytoplasm. Nicotinate-Nucleotide Adenylyltransferase (EC 2.7.7.1, 2.7.7.18), encoded by Paeniclostridium_sordellii_W2967__.RAST.CDS.1697.
- ATP + Deamino-NAD+ + Ammonium => AMP + H+ + NAD+ + Diphosphate in the cytoplasm. NAD synthase (nh3) (EC 6.3.1.5, 6.3.5.1), encoded by Paeniclostridium_sordellii_W2967__.RAST.CDS.2821.
- 5,6-Dimethylbenzimidazole + Nicotinate D-ribonucleotide => N1-(5-Phospho-alpha-D-ribosyl)-5,6-dimethylbenzimidazole + H+ + Nicotinate in the cytoplasm. Nicotinate-nucleotide dimethylbenzimidazole phosphoribosyltransferase (EC 2.4.2.21), encoded by Paeniclostridium_sordellii_W2967__.RAST.CDS.26.
- H+ + Nicotinate + alpha-D-Ribose 1-phosphate <=> Nicotinate D-ribonucleoside + phosphate in the cytoplasm. nucleotide phosphatase (EC 2.4.2.1), encoded by Paeniclostridium_sordellii_W2967__.RAST.CDS.272 or Paeniclostridium_sordellii_W2967__.RAST.CDS.1437 or Paeniclostridium_sordellii_W2967__.RAST.CDS.463 or Paeniclostridium_sordellii_W2967__.RAST.CDS.2027.